Amino acid metabolism > biosynthesis > aspartate family > aspartate-derived amino acids > isoleucine > valine/leucine/isoleucine aminotransferase
Amborella trichopoda, MapMan bin assignment (PLAZA 5.0)

Identifier: 4.1.2.2.8.6
Parent bin: Amino acid metabolism > biosynthesis > aspartate family > aspartate-derived amino acids > isoleucine

Genes assigned to this bin (4):
- ATR0807G104
- ATR0807G064
- ATR0807G192
- ATR0661G172
